Monobactam biosynthesis - Rothia dentocariosa
KEGG pathway rdn00261
Organism: Rothia dentocariosa (Prokaryotes > Bacteria > Actinomycetota > Rothia)
Genes are placed on KEGG's reference pathway by orthology. The organism may not use every step.
Class: Metabolism > Biosynthesis of other secondary metabolites

Reactions
  L-Aspartate => 4-Phospho-L-aspartate. ATP + L-Aspartate <=> ADP + 4-Phospho-L-aspartate (R00480, EC 2.7.2.4). Catalysed by aspartate kinase: HMPREF0733_11217.
  Pyruvate + L-Aspartate 4-semialdehyde => (2S,4S)-4-Hydroxy-2,3,4,5-tetrahydrodipicolinate. L-Aspartate 4-semialdehyde + Pyruvate <=> (2S,4S)-4-Hydroxy-2,3,4,5-tetrahydrodipicolinate + H2O (R10147, EC 4.3.3.7). Catalysed by 4-hydroxy-tetrahydrodipicolinate synthase: dapA (HMPREF0733_11572).
  (2S,4S)-4-Hydroxy-2,3,4,5-tetrahydrodipicolinate => 2,3,4,5-Tetrahydrodipicolinate. 2,3,4,5-Tetrahydrodipicolinate + NAD+ + H2O <=> (2S,4S)-4-Hydroxy-2,3,4,5-tetrahydrodipicolinate + NADH + H+ (R04198, EC 1.17.1.8). Catalysed by 4-hydroxy-tetrahydrodipicolinate reductase: dapB (HMPREF0733_11570).
  (2S,4S)-4-Hydroxy-2,3,4,5-tetrahydrodipicolinate => 2,3,4,5-Tetrahydrodipicolinate. 2,3,4,5-Tetrahydrodipicolinate + NADP+ + H2O <=> (2S,4S)-4-Hydroxy-2,3,4,5-tetrahydrodipicolinate + NADPH + H+ (R04199, EC 1.17.1.8). Catalysed by 4-hydroxy-tetrahydrodipicolinate reductase: dapB.

Other genes on the map
  asd (HMPREF0733_10374): aspartate-semialdehyde dehydrogenase [K00133; EC 1.2.1.11]
